Phytic acid biosynthesis

Organism: Oryza sativa aus subgroup
Source: Plant Reactome R-OKA-9640027; GO: myo-inositol hexakisphosphate biosynthetic process (GO:0010264)

Inferred computationally, by protein orthology, from the curated rice pathway; names of forms and residue numbers follow that pathway's proteins.

Part of: Secondary metabolism
Contains the pathways:
- Phytic acid biosynthesis (lipid-independent)

Genes (sub-pathways included) (3): Os02t0466400-01, Os09t0518700-01, Os09t0572200-02